RNA processing > messenger ribonucleoparticle (mRNP) export > TREX-2 mRNP trafficking complex > scaffold component GANP/SAC3
Cardamine hirsuta, MapMan bin assignment (PLAZA 5.0)

Identifier: 16.10.2.1
Parent bin: RNA processing > messenger ribonucleoparticle (mRNP) export > TREX-2 mRNP trafficking complex

Genes assigned to this bin (2):
- CARHR134130
- CARHR164290
